Organism: Dyella thiooxydans. Proteins placed by automatic annotation (unreviewed entries).

Member: S-methyl-5'-thioinosine phosphorylase (EC 2.4.2.44). Genes: ATSB10_08500 (A0A160MYX3)
  S-methyl-5'-thioinosine + phosphate = 5-(methylsulfanyl)-alpha-D-ribose 1-phosphate + hypoxanthine [RHEA:30643]

Pathway: purine nucleoside salvage (purine metabolism) in Dyella thiooxydans.
